Organism: Fusarium pseudocircinatum. Proteins placed by automatic annotation (unreviewed entries).

Other members. Genes: FPCIR_9985 (A0A8H5KW75), FPCIR_6032 (A0A8H5UJR9), FPCIR_3860 (A0A8H5USR2)

Pathway: selenocysteinyl-tRNA(Sec) biosynthesis (aminoacyl-trna biosynthesis) in Fusarium pseudocircinatum.
